A KEGG organism pathway
Organism: Methanogenium organophilum (Prokaryotes > Archaea > Methanobacteriota > Methanogenium)
Projected from a reference pathway through KEGG orthologs, so not all of it need apply to this organism.

[Reactions]
L-Tyrosine <=> 3-(4-Hydroxyphenyl)pyruvate. L-Tyrosine + 2-Oxoglutarate <=> 3-(4-Hydroxyphenyl)pyruvate + L-Glutamate (R00734, EC 2.6.1.1, 2.6.1.9). Catalysed by aspartate aminotransferase: OU421_06710, OU421_10905; histidinol-phosphate aminotransferase: OU421_04125.
Prephenate => 3-(4-Hydroxyphenyl)pyruvate. Prephenate + NAD+ <=> 3-(4-Hydroxyphenyl)pyruvate + CO2 + NADH + H+ (R01728, EC 1.3.1.12). Catalysed by prephenate dehydrogenase: OU421_03435.

Name of this pathway: Novobiocin biosynthesis - Methanogenium organophilum
KEGG pathway mou00401
Class: Metabolism > Biosynthesis of other secondary metabolites
